methylglyoxal degradation IX

Organism: Beta vulgaris subsp. vulgaris
Source: SugarbeetCyc enzyme list, placed on PMN pathways by enzyme name (computationally predicted pathway/genome database)

Identifier: PWY-8458
Pathway class: Methylglyoxal Detoxification
Linked pathways: methylglyoxal -> L-threonine degradation III (to methylglyoxal)
Evidence in the reference record: experimental

Reaction steps:
1. (R)-lactate + H+ => methylglyoxal + H2O (EC 4.2.1.130; GLYOXIII-RXN)
   enzyme: glyoxalase, encoded by BV9_213510_GQHA, BV4_086080_IWTD, BV4_086090_UFJQ, BV4_086100_QEHS

Genes (4): BV9_213510_GQHA, BV4_086080_IWTD, BV4_086090_UFJQ, BV4_086100_QEHS
